Anaplerotic Reactions in Microbulbifer yueqingensis CGMCC 1 10658
Subsystem of EMBL GEMs Microbulbifer yueqingensis CGMCC 1 10658, a genome-scale metabolic model of Microbulbifer yueqingensis CGMCC 1 10658. It holds 7 reactions and 9 genes.
The model file names no subsystems; reactions are grouped by the subsystem or pathway that their identifiers have in BiGG, VMH, KEGG or MetaCyc, so a group may be only a fragment of its pathway.

- Isocitrate => Glyoxylate + Succinate in the cytosol. Isocitrate lyase (EC 4.1.3.1), encoded by WP_091511882.1 or WP_091511886.1.
- Acetyl-CoA + Glyoxylate + H2O => CoA + H+ + L-Malate in the cytosol. Malate synthase (EC 2.3.3.9), encoded by WP_091511892.1.
- L-Malate + NAD+ => CO2 + NADH + Pyruvate in the cytosol. Malic enzyme (NAD) (EC 1.1.1.39), encoded by WP_091511431.1 or WP_091513649.1.
- H2O + Diphosphate => H+ + 2 Phosphate in the cytosol. Inorganic diphosphatase (EC 3.6.1.1), encoded by WP_091509606.1 or WP_091510471.1.
- H2O + Inorganic triphosphate => H+ + Phosphate + Diphosphate in the cytosol. Inorganic triphosphatase (EC 3.6.1.25), encoded by WP_091510471.1.
- CO2 + H2O + Phosphoenolpyruvate => H+ + Oxaloacetate + Phosphate in the cytosol. Phosphoenolpyruvate carboxylase (EC 4.1.1.31), encoded by WP_091515266.1.
- ATP + Oxaloacetate => ADP + CO2 + Phosphoenolpyruvate in the cytosol. Phosphoenolpyruvate carboxykinase (EC 4.1.1.49), encoded by WP_091515332.1.